Oxidative phosphorylation in Croceibacterium mercuriale

Class: Energy metabolism. Proteins placed by automatic annotation (unreviewed entries).

Member: cytochrome-c oxidase (EC 7.1.1.9). Genes: PK98_08335 (A0A0B2C340)
  4 Fe(II)-[cytochrome c] + O2 + 8 H(+)(in) = 4 Fe(III)-[cytochrome c] + 2 H2O + 4 H(+)(out) [RHEA:11436]
